Organism: Flavimobilis marinus. Proteins placed by automatic annotation (unreviewed entries).

Member: D-alanine--D-alanine ligase (EC 6.3.2.4). Genes: ddl (SAMN04488035_1693, A0A1I2G2G0), ddl (SAMN04488035_2503, A0A1I2HRR3)
  2 D-alanine + ATP = D-alanyl-D-alanine + ADP + phosphate + H(+) [RHEA:11224]
Member: UDP-N-acetylmuramate dehydrogenase (EC 1.3.1.98). Genes: murB (SAMN04488035_0380, A0A1I2D2Z1)
  UDP-N-acetyl-alpha-D-muramate + NADP(+) = UDP-N-acetyl-3-O-(1-carboxyvinyl)-alpha-D-glucosamine + NADPH + H(+) [RHEA:12248]
Member: glutamate racemase (EC 5.1.1.3). Genes: murI (SAMN04488035_0744, A0A1I2DUF5)
  L-glutamate = D-glutamate [RHEA:12813]
Member: UDP-N-acetylmuramoyl-L-alanine--D-glutamate ligase (EC 6.3.2.9). Genes: murD (SAMN04488035_0960, A0A1I2EAK1)
  UDP-N-acetyl-alpha-D-muramoyl-L-alanine + D-glutamate + ATP = UDP-N-acetyl-alpha-D-muramoyl-L-alanyl-D-glutamate + ADP + phosphate + H(+) [RHEA:16429]
Member: UDP-N-acetylglucosamine 1-carboxyvinyltransferase (EC 2.5.1.7). Genes: murA (SAMN04488035_1698, A0A1I2G4F1)
  phosphoenolpyruvate + UDP-N-acetyl-alpha-D-glucosamine = UDP-N-acetyl-3-O-(1-carboxyvinyl)-alpha-D-glucosamine + phosphate [RHEA:18681]
Member: UDP-N-acetylmuramate--L-alanine ligase (EC 6.3.2.8). Genes: murC (SAMN04488035_0963, A0A1I2E9B2)
  UDP-N-acetyl-alpha-D-muramate + L-alanine + ATP = UDP-N-acetyl-alpha-D-muramoyl-L-alanine + ADP + phosphate + H(+) [RHEA:23372]
Member: UDP-N-acetylmuramoyl-tripeptide--D-alanyl-D-alanine ligase (EC 6.3.2.10). Genes: murF (SAMN04488035_0958, A0A1I2EAF9)
  D-alanyl-D-alanine + UDP-N-acetyl-alpha-D-muramoyl-L-alanyl-gamma-D-glutamyl-meso-2,6-diaminopimelate + ATP = UDP-N-acetyl-alpha-D-muramoyl-L-alanyl-gamma-D-glutamyl-meso-2,6-diaminopimeloyl-D-alanyl-D-alanine + ADP + phosphate + H(+) [RHEA:28374]
Member: phospho-N-acetylmuramoyl-pentapeptide-transferase (EC 2.7.8.13). Genes: mraY (SAMN04488035_0959, A0A1I2E9H0)
  UDP-N-acetyl-alpha-D-muramoyl-L-alanyl-gamma-D-glutamyl-meso-2,6-diaminopimeloyl-D-alanyl-D-alanine + di-trans,octa-cis-undecaprenyl phosphate = di-trans,octa-cis-undecaprenyl diphospho-N-acetyl-alpha-D-muramoyl-L-alanyl-D-glutamyl-meso-2,6-diaminopimeloyl-D-alanyl-D-alanine + UMP [RHEA:28386]
Member: undecaprenyldiphospho-muramoylpentapeptide beta-N-acetylglucosaminyltransferase (EC 2.4.1.227). Genes: murG (SAMN04488035_0962, A0A1I2EA57)
  di-trans,octa-cis-undecaprenyl diphospho-N-acetyl-alpha-D-muramoyl-L-alanyl-D-glutamyl-meso-2,6-diaminopimeloyl-D-alanyl-D-alanine + UDP-N-acetyl-alpha-D-glucosamine = di-trans,octa-cis-undecaprenyl diphospho-[N-acetyl-alpha-D-glucosaminyl-(1->4)]-N-acetyl-alpha-D-muramoyl-L-alanyl-D-glutamyl-meso-2,6-diaminopimeloyl-D-alanyl-D-alanine + UDP + H(+) [RHEA:31227]
Other members. Genes: murE (SAMN04488035_0957, A0A1I2E920)

Pathway: peptidoglycan biosynthesis (cell wall biogenesis) in Flavimobilis marinus.
